Menaquinone biosynthesis in Thermosynechococcus vestitus BP-1

Genome GCF_000011345.1 (Cyanobacteriota); 9 of 12 orthologous groups present.

- MenF, Isochorismate synthase (COG1169; EC 5.4.4.2): TLL_RS06145 (WP_011057055.1, 458 aa)
- MenD, 2-succinyl-5-enolpyruvyl-6-hydroxy-3-cyclohexene-1-carboxylate synthase (COG1165; EC 2.2.1.9): TLL_RS00640 (WP_011055985.1, 562 aa)
- MenH, 2-succinyl-6-hydroxy-2,4-cyclohexadiene-1-carboxylate synthase (COG0596; EC 4.2.99.20): TLL_RS01480 (WP_011056147.1, 290 aa), TLL_RS02515 (WP_011056343.1, 292 aa), TLL_RS04650 (WP_193329022.1, 290 aa), TLL_RS05280 (WP_011056888.1, 308 aa), TLL_RS05850 (WP_011056999.1, 274 aa), TLL_RS07065 (WP_011057233.1, 294 aa), TLL_RS09595 (WP_011057729.1, 296 aa), TLL_RS10465 (WP_011057901.1, 291 aa), TLL_RS10970 (WP_011057997.1, 295 aa)
- MenE/FadK, O-succinylbenzoic acid-CoA ligase (COG0318; EC 6.2.1.26): TLL_RS06185 (WP_164920832.1, 434 aa)
- MenB, 1,4-dihydroxy-2-naphthoyl-CoA synthase (COG0447; EC 4.1.3.36): TLL_RS12505 (WP_011058289.1, 278 aa)
- FadM, 1,4-dihydroxy-2-naphthoyl-CoA hydrolase (COG0824; EC 3.1.2.28): TLL_RS02495 (WP_165442191.1, 141 aa)
- MenA, 1,4-dihydroxy-2-naphthoate polyprenyltransferase (COG1575; EC 2.5.1.74): TLL_RS11130 (WP_231833870.1, 271 aa)
- Add, 6-amino-6-deoxyfutalosine deaminase (COG1816; EC 3.5.4.40): TLL_RS06245 (WP_164920837.1, 350 aa)
- MtnN, Futalosine hydrolase (COG0775; EC 3.2.2.26): TLL_RS05545 (WP_011056940.1, 216 aa)
Not found in this genome: MenC (COG1441), MqnA (COG1427), MqnD (COG2107)
